Glycine biosynthesis in Candidatus Termititenax persephonae

Class: Amino-acid biosynthesis. Proteins placed by automatic annotation (unreviewed entries).

Sub-pathway: glycine from L-serine
Step 1 of 1: glycine hydroxymethyltransferase (EC 2.1.2.1). Genes: glyA (NO2_0677, A0A388TGR2)
  (6R)-5,10-methylene-5,6,7,8-tetrahydrofolate + glycine + H2O = (6S)-5,6,7,8-tetrahydrofolate + L-serine [RHEA:15481]
